A KEGG organism pathway
Organism: Corynebacterium glyciniphilum (Prokaryotes > Bacteria > Actinomycetota > Corynebacterium)
Derived from the reference map by orthology, which does not show that the pathway is active here.

Reactions:
* Succinate + Quinone => Fumarate + Hydroquinone. Quinone + Succinate <=> Hydroquinone + Fumarate (R02164, EC 1.3.5.1). Catalysed by succinate dehydrogenase flavoprotein subunit: sdhA (CGLY_03060); succinate dehydrogenase iron-sulfur subunit: sdhB (CGLY_03065); succinate dehydrogenase cytochrome b subunit: sdhC (CGLY_03055).

Other genes on the map:
* ndh (CGLY_09010): NADH dehydrogenase [K03885; EC 1.6.5.9]
* qcrA (CGLY_09855): Putative menaquinol-cytochrome c reductase iron-sulfur subunit [K03890; EC 7.1.1.8]
* qcrB (CGLY_09850): Menaquinol-cytochrome c reductase cytochrome b subunit [K03891; EC 7.1.1.8]
* qcrC (CGLY_09860): Putative menaquinol-cytochrome c reductase cytochrome c subunit [K03889; EC 7.1.1.8]
* ctaB (CGLY_08495): Protoheme IX farnesyltransferase [K02257; EC 2.5.1.141]
* ctaF (CGLY_09875): Cytochrome C oxidase subunit [K27109; EC 7.1.1.9]
* ctaE (CGLY_09865): Cytochrome c oxidase subunit 3 [K02276; EC 7.1.1.9]
* ctaD1 (CGLY_01260): Cytochrome c oxidase, subunit 1 [K02274; EC 7.1.1.9]
* ctaD2 (CGLY_02595): Cytochrome C oxidase, subunit 1 [K02274; EC 7.1.1.9]
* ctaD3 (CGLY_12385): Cytochrome c oxidase, subunit 1 [K02274; EC 7.1.1.9]
* ctaC (CGLY_09880): Cytochrome c oxidase subunit 2 [K02275; EC 7.1.1.9]
* CGLY_00205: Putative cytochrome oxidase assembly protein [K02259; EC 1.17.99.9]
* ctaA (CGLY_08500): Cytochrome aa3 controlling protein [K02259; EC 1.17.99.9]
* atpA (CGLY_06730): ATP synthase subunit alpha [K02111; EC 7.1.2.2, 7.2.2.1]
* atpD (CGLY_06740): ATP synthase subunit beta [K02112; EC 7.1.2.2, 7.2.2.1]
* atpG (CGLY_06735): ATP synthase gamma chain [K02115]
* atpH (CGLY_06725): ATP synthase subunit delta [K02113]
* atpC (CGLY_06745): ATP synthase subunit epsilon [K02114]
* atpB (CGLY_06710): ATP synthase subunit A [K02108]
* atpF (CGLY_06720): ATP synthase subunit B [K02109]
* CGLY_06715: Putative ATP synthase subunit C [K02110]
* ppa (CGLY_13685): Inorganic pyrophosphatase [K01507; EC 3.6.1.1]
* CGLY_04995: Putative RNA polymerase sigma factor [K22468; EC 2.7.4.34]
* CGLY_13705: Polyphosphate kinase [K22468; EC 2.7.4.34]

This pathway is Oxidative phosphorylation - Corynebacterium glyciniphilum.
KEGG pathway cgy00190
Class: Metabolism > Energy metabolism

Modules complete in this genome:
* Cytochrome bc1 complex respiratory unit (M00151)
* Cytochrome c oxidase, prokaryotes (M00155)
* F-type ATPase, prokaryotes and chloroplasts (M00157)
